O-Antigen nucleotide sugar biosynthesis - Mahella australiensis
KEGG pathway mas00541
Organism: Mahella australiensis (Prokaryotes > Bacteria > Clostridia > Mahella)
The steps and any description are KEGG's general ones. This genome's genes are matched to them by orthology.
Class: Metabolism > Glycan biosynthesis and metabolism

UDP-ManNAc3NAcA biosynthesis, UDP-GlcNAc => UDP-ManNAc3NAcA (module M01035, partly present)
Step 1: UDP-N-acetyl-alpha-D-glucosamine => UDP-N-acetyl-2-amino-2-deoxy-D-glucuronate. UDP-N-acetyl-alpha-D-glucosamine + 2 NAD+ + H2O <=> UDP-N-acetyl-2-amino-2-deoxy-D-glucuronate + 2 NADH + 2 H+ (R00421, EC 1.1.1.136). Catalysed by UDP-N-acetyl-D-glucosamine dehydrogenase: Mahau_0352.
Step 2: UDP-N-acetyl-2-amino-2-deoxy-D-glucuronate => UDP-2-acetamido-2-deoxy-alpha-D-ribo-hex-3-uluronate. UDP-N-acetyl-2-amino-2-deoxy-D-glucuronate + NAD+ <=> UDP-2-acetamido-2-deoxy-alpha-D-ribo-hex-3-uluronate + NADH + H+ (R10140, EC 1.1.1.335). Catalysed by UDP-N-acetyl-2-amino-2-deoxyglucuronate dehydrogenase: Mahau_0353, Mahau_1490.
Step 3: UDP-2-acetamido-2-deoxy-alpha-D-ribo-hex-3-uluronate => UDP-2-acetamido-3-amino-2,3-dideoxy-alpha-D-glucuronate. Reaction R10141. No gene is listed for this step.
Step 4: UDP-2-acetamido-3-amino-2,3-dideoxy-alpha-D-glucuronate => UDP-2,3-diacetamido-2,3-dideoxy-alpha-D-glucuronate. Acetyl-CoA + UDP-2-acetamido-3-amino-2,3-dideoxy-alpha-D-glucuronate <=> CoA + UDP-2,3-diacetamido-2,3-dideoxy-alpha-D-glucuronate (R10100, EC 2.3.1.201). Catalysed by UDP-2-acetamido-3-amino-2,3-dideoxy-glucuronate N-acetyltransferase: Mahau_0354.
Step 5: UDP-2,3-diacetamido-2,3-dideoxy-alpha-D-glucuronate <=> UDP-2,3-diacetamido-2,3-dideoxy-alpha-D-mannuronate (R09600, EC 5.1.3.23). Catalysed by UDP-GlcNAc3NAcA epimerase: Mahau_0358.

Further reactions
  GDP-4-dehydro-6-deoxy-D-mannose => GDP-4-amino-4,6-dideoxy-alpha-D-mannose. GDP-4-amino-4,6-dideoxy-alpha-D-mannose + 2-Oxoglutarate <=> GDP-4-dehydro-6-deoxy-D-mannose + L-Glutamate (R10460, EC 2.6.1.102). Catalysed by perosamine synthetase: Mahau_0361.
  UDP-N-acetyl-alpha-D-glucosamine <=> UDP-N-acetyl-D-mannosamine (R00420, EC 5.1.3.14). Catalysed by UDP-N-acetylglucosamine 2-epimerase (non-hydrolysing): Mahau_0253.
  D-Mannose 1-phosphate <=> GDP-mannose. GTP + D-Mannose 1-phosphate <=> Diphosphate + GDP-mannose (R00885, EC 2.7.7.13). Catalysed by mannose-1-phosphate guanylyltransferase: Mahau_2339.
  D-Glucose 1-phosphate <=> UDP-glucose. UTP + D-Glucose 1-phosphate <=> Diphosphate + UDP-glucose (R00289, EC 2.7.7.9). Catalysed by UTP--glucose-1-phosphate uridylyltransferase: Mahau_2583.
  N-Acetyl-alpha-D-glucosamine 1-phosphate => UDP-N-acetyl-alpha-D-glucosamine. UTP + N-Acetyl-alpha-D-glucosamine 1-phosphate <=> Diphosphate + UDP-N-acetyl-alpha-D-glucosamine (R00416, EC 2.7.7.23). Catalysed by bifunctional UDP-N-acetylglucosamine pyrophosphorylase / glucosamine-1-phosphate N-acetyltransferase: Mahau_1010.

Other genes on the map
  Mahau_1569: NAD-dependent epimerase/dehydratase [K01784; EC 5.1.3.2]
